Auxin transport

Organism: Oryza australiensis
Source: Plant Reactome R-OAU-8868860; GO: auxin transport (GO:0060918)

Inferred computationally, by protein orthology, from the curated rice pathway; names of forms and residue numbers follow that pathway's proteins.

Parent pathway: Hormone signaling, transport, and metabolism
Contains the pathways:
- Polar auxin transport

Members (sub-pathways included) (4): AuLcomp1772_c0_seq1, AuLcomp1773_c0_seq1, AuLcomp2389_c0_seq3, AuLcomp2390_c0_seq3